AMP biosynthesis via salvage pathway in Mycobacterium lacus

Class: Purine metabolism. Proteins placed by automatic annotation (unreviewed entries).

Sub-pathway: AMP from ADP
Step 1 of 1: adenylate kinase (EC 2.7.4.3). Genes: adk (MLAC_34220, A0A7I7NP20)
  AMP + ATP = 2 ADP [RHEA:12973]

Sub-pathway: AMP from adenine
Step 1 of 1: adenine phosphoribosyltransferase (EC 2.4.2.7). Genes: apt_1 (MLAC_11600, A0A1X1Y5U3), apt_2 (MLAC_11630, A0A7I7NHS4)
  AMP + diphosphate = 5-phospho-alpha-D-ribose 1-diphosphate + adenine [RHEA:16609]
